Fructose and mannose metabolism in unclassified Prevotellaceae (metagenomic species pangenome msp_0920)
Subsystem of Gut microbiome atlas model msp_0920, a genome-scale metabolic model of unclassified Prevotellaceae (metagenomic species pangenome msp_0920). It holds 7 reactions.
The model file names no subsystems; reactions are grouped by the subsystem or pathway that their identifiers have in BiGG, VMH, KEGG or MetaCyc, so a group may be only a fragment of its pathway.

1. D-Mannose 6-phosphate 1,6-phosphomutase, EC 5.4.2.8
   D-mannose-6-phosphate <=> D-Mannose1-phosphate  (cytosol)

2. GTP:alpha-D-mannose-1-phosphate guanylyltransferase, EC 2.7.7.13
   GTP + D-Mannose1-phosphate <=> PPi + GDP-mannose  (cytosol)

3. GDPmannose 4,6-hydro-lyase, EC 4.2.1.47
   GDP-mannose => H2O + GDP-4-dehydro-D-rhamnose  (cytosol)

4. GDP-L-fucose:NADP+ 4-oxidoreductase (3,5-epimerizing), EC 1.1.1.271
   NADPH + H+ + GDP-4-dehydro-D-rhamnose => NADP + GDP-L-fucose  (cytosol)

5. ATP:D-fructose-1-phosphate 6-phosphotransferase, EC 2.7.1.56
   ATP + D-fructose-1-phosphate => ADP + D-fructose-1,6-bisphosphate  (cytosol)

6. D-Fructose 1-phosphate D-glyceraldehyde-3-phosphate-lyase, EC 4.1.2.13
   D-fructose-1-phosphate => Glycerone-phosphate + D-Glyceraldehyde  (cytosol)

7. ATP:6-deoxy-L-galactose 1-phosphotransferase, EC 2.7.1.52
   ATP + L-Fucose <=> ADP + L-Fucose 1-phosphate  (cytosol)